A KEGG organism pathway
Organism: Sarcophilus harrisii (Tasmanian devil) (Eukaryotes > Animals > Mammals > other Metatheria)
Projected from a reference pathway through KEGG orthologs, so not all of it need apply to this organism.

[Interactions and regulation (reference wiring, genes placed by orthology)]
AGT activates AGTR1.
AGTR1 indirectly activates TGFB2/TGFB3 and TGFB1.
TGFB1 activates TGFBR2.
TGFB2/TGFB3 activates TGFBR2.
TGFBR1 phosphorylates SMAD2/SMAD3.
SMAD2/SMAD3 activates SMAD4.
Calcium cation activates PRKCA group (PRKCA, PRKCB, PRKCD, PRKCE, PRKCZ).
PRKCA group indirectly activates MAPK1/MAPK3, MAPK14 group (MAPK14, MAPK13, MAPK12, MAPK11) and MAPK9/MAPK10/MAPK8 by phosphorylation.
PRKCA group indirectly activates CYBB/NOX4.
MAPK14 group indirectly activates JUN and RELA/NFKB1.
MAPK14 group indirectly activates SMAD2/SMAD3 by phosphorylation.
JUN induces expression of TGFB1, AGER, VEGFA group (VEGFA, VEGFB, VEGFD, VEGFC), 100918907 [CCL2], SERPINE1, SELE, VCAM1, ICAM1, MMP2, IL1A/IL1B, IL6, CXCL8, TNF, F3, EDN1 and THBD.
RELA/NFKB1 induces expression of AGER, VEGFA group, 100918907 [CCL2], SERPINE1, SELE, VCAM1, ICAM1, MMP2, IL1A/IL1B, IL6, CXCL8, TNF, F3, EDN1 and THBD.
MAPK1/MAPK3 indirectly activates JUN and RELA/NFKB1.
MAPK1/MAPK3 indirectly activates SMAD2/SMAD3 by phosphorylation.
MAPK9/MAPK10/MAPK8 indirectly activates JUN and RELA/NFKB1.
[Protein]-N(epsilon)-(carboxymethyl)lysine/[Protein]-N(epsilon)-(carboxyethyl)lysine/[Protein]-pyrraline activates AGER.
AGER activates CYBB/NOX4 and DIAPH1.
AGER indirectly activates PLCD3 group (PLCD3, PLCD4, PLCD1, PLCB3, PLCB2, PLCB4, PLCB1, PLCG1, PLCG2, 100917022 [PLCE]) and PIK3CB group (PIK3CB, PIK3CA, PIK3CD, PIK3R1, PIK3R2, PIK3R3).
AGER activates JAK2 by phosphorylation.
PLCD3 group activates Diacylglycerol and D-myo-Inositol 1,4,5-trisphosphate.
Diacylglycerol activates PRKCA group.
DIAPH1 indirectly activates RAC1/CDC42.
RAC1/CDC42 indirectly activates MAPK9/MAPK10/MAPK8 and MAPK14 group.
PIK3CB group indirectly activates AKT3/AKT1/AKT2 and CASP3/100922757 [CASP3].
AKT3/AKT1/AKT2 indirectly activates RELA/NFKB1.
JAK2 activates STAT3, STAT1/STAT3 and STAT5B/100920045 [STAT5A] by phosphorylation.
STAT3 induces expression of PIM1 and NFATC1.
PIM1 indirectly activates NFATC1.
STAT5B/100920045 [STAT5A] induces expression of CCND1.
STAT1/STAT3 induces expression of COL1A2/COL1A1.
HRAS group (HRAS, KRAS, NRAS, 100929168 [HRAS], 100927252 [KRAS], 100929426 [KRAS]) indirectly activates MAPK1/MAPK3 and MAPK14 group.
N-Acylsphingosine indirectly activates MAPK9/MAPK10/MAPK8 and MAPK14 group.
MAPK14 group indirectly activates FOXO1.
MAPK14 group indirectly inhibits BCL2.
BCL2 indirectly activates CASP3/100922757 [CASP3].
MAPK9/MAPK10/MAPK8 indirectly activates FOXO1.
MAPK9/MAPK10/MAPK8 indirectly inhibits BCL2.
NOS3 indirectly activates MAPK14 group and MAPK9/MAPK10/MAPK8.
AGER indirectly activates PRKCB.
PRKCB indirectly activates MAPK9/MAPK10/MAPK8.
MAPK9/MAPK10/MAPK8 indirectly activates EGR1.

[Genes]
TGFB2 (100914910): transforming growth factor beta-2 proprotein [K13376]
TGFB3 (100929617): transforming growth factor beta-3 proprotein [K13377]
TGFB1 (100932607): LOW QUALITY PROTEIN: transforming growth factor beta-1 proprotein [K13375]
TGFBR1 (100913844): TGF-beta receptor type-1 isoform X1 [K04674; EC 2.7.11.30]
TGFBR2 (100913352): TGF-beta receptor type-2 [K04388; EC 2.7.11.30]
SMAD2 (100914956): mothers against decapentaplegic homolog 2 isoform X1 [K04500]
SMAD3 (100923201): mothers against decapentaplegic homolog 3 [K23605]
SMAD4 (100923569): mothers against decapentaplegic homolog 4 [K04501]
CDKN1B (100928055): cyclin-dependent kinase inhibitor 1B isoform X1 [K06624]
FN1 (100927509): fibronectin isoform X4 [K05717]
COL1A2 (100916041): collagen alpha-2(I) chain [K06236]
COL1A1 (100924667): collagen alpha-1(I) chain isoform X1 [K06236]
COL3A1 (100930256): collagen alpha-1(III) chain [K19720]
COL4A3 (100917328): collagen alpha-3(IV) chain [K06237]
COL4A4 (100917586): collagen alpha-4(IV) chain [K06237]
COL4A2 (100923249): collagen alpha-2(IV) chain [K06237]
COL4A1 (100923506): collagen alpha-1(IV) chain [K06237]
COL4A5 (100931618): collagen alpha-5(IV) chain [K06237]
AGT (100932795): angiotensinogen isoform X2 [K09821]
AGTR1 (100927259): type-1 angiotensin II receptor [K04166]
AGER (100933743): advanced glycosylation end product-specific receptor isoform X2 [K19722]
CYBB (100917667): cytochrome b-245 heavy chain [K21421; EC 1.-.-.-]
NOX4 (100934509): NADPH oxidase 4 isoform X3 [K21423; EC 1.6.3.-]
PLCD3 (100916816): 1-phosphatidylinositol 4,5-bisphosphate phosphodiesterase delta-3 [K05857; EC 3.1.4.11]
PLCD4 (100919591): 1-phosphatidylinositol 4,5-bisphosphate phosphodiesterase delta-4 isoform X2 [K05857; EC 3.1.4.11]
PLCD1 (100933386): 1-phosphatidylinositol 4,5-bisphosphate phosphodiesterase delta-1 isoform X1 [K05857; EC 3.1.4.11]
PLCB3 (100922938): 1-phosphatidylinositol 4,5-bisphosphate phosphodiesterase beta-3 [K05858; EC 3.1.4.11]
PLCB2 (100929015): 1-phosphatidylinositol 4,5-bisphosphate phosphodiesterase beta-2 isoform X1 [K05858; EC 3.1.4.11]
PLCB4 (100934049): 1-phosphatidylinositol 4,5-bisphosphate phosphodiesterase beta-4 isoform X1 [K05858; EC 3.1.4.11]
PLCB1 (100934311): 1-phosphatidylinositol 4,5-bisphosphate phosphodiesterase beta-1 isoform X1 [K05858; EC 3.1.4.11]
PLCG1 (100923119): 1-phosphatidylinositol 4,5-bisphosphate phosphodiesterase gamma-1 isoform X1 [K01116; EC 3.1.4.11]
PLCG2 (100919206): 1-phosphatidylinositol 4,5-bisphosphate phosphodiesterase gamma-2 isoform X2 [K05859; EC 3.1.4.11]
100917022: LOW QUALITY PROTEIN: 1-phosphatidylinositol 4,5-bisphosphate phosphodiesterase epsilon-1 [K05860; EC 3.1.4.11]
PRKCA (100913337): protein kinase C alpha type [K02677; EC 2.7.11.13]
PRKCB (100924022): protein kinase C beta type isoform X1 [K19662; EC 2.7.11.13]
PRKCD (100925245): protein kinase C delta type [K06068; EC 2.7.11.13]
PRKCE (100921656): protein kinase C epsilon type isoform X1 [K18050; EC 2.7.11.13]
PRKCZ (100916377): protein kinase C zeta type isoform X1 [K18952; EC 2.7.11.13]
MAPK1 (100913231): mitogen-activated protein kinase 1 isoform X1 [K04371; EC 2.7.11.24]
MAPK3 (100934330): mitogen-activated protein kinase 3 [K04371; EC 2.7.11.24]
JUN (116423739): transcription factor AP-1 [K04448]
VEGFA (100913423): vascular endothelial growth factor A [K05448]
VEGFB (100922413): vascular endothelial growth factor B [K16858]
VEGFD (100918372): vascular endothelial growth factor D [K05449]
VEGFC (100928742): vascular endothelial growth factor C [K05449]
100918907: C-C motif chemokine 2 [K14624]
SERPINE1 (100922915): plasminogen activator inhibitor 1 [K03982]
SELE (100921346): E-selectin isoform X1 [K06494]
VCAM1 (100916035): vascular cell adhesion protein 1 isoform X2 [K06527]
ICAM1 (100933797): intercellular adhesion molecule 1 [K06490]
MMP2 (100935012): 72 kDa type IV collagenase [K01398; EC 3.4.24.24]
IL1A (105749132): interleukin-1 alpha [K04383]
IL1B (100922350): interleukin-1 beta [K04519]
IL6 (105750762): interleukin-6 [K05405]
CXCL8 (100933600): interleukin-8 [K10030]
TNF (100921875): tumor necrosis factor [K03156]
F3 (100929242): tissue factor isoform X1 [K03901]
EDN1 (100918955): endothelin-1 [K16366]
THBD (100916254): thrombomodulin [K03907]
MAPK14 (100925013): mitogen-activated protein kinase 14 isoform X2 [K04441; EC 2.7.11.24]
MAPK13 (100925447): mitogen-activated protein kinase 13 [K04441; EC 2.7.11.24]
MAPK12 (100928729): mitogen-activated protein kinase 12 isoform X1 [K04441; EC 2.7.11.24]
MAPK11 (100928990): LOW QUALITY PROTEIN: mitogen-activated protein kinase 11 [K04441; EC 2.7.11.24]
RELA (100932473): transcription factor p65 [K04735]
NFKB1 (100917619): nuclear factor NF-kappa-B p105 subunit isoform X1 [K02580]
MAPK9 (100924267): mitogen-activated protein kinase 9 isoform X1 [K04440; EC 2.7.11.24]
MAPK10 (100928480): mitogen-activated protein kinase 10 isoform X1 [K04440; EC 2.7.11.24]
MAPK8 (100930815): mitogen-activated protein kinase 8 isoform X1 [K04440; EC 2.7.11.24]
DIAPH1 (100928413): protein diaphanous homolog 1 isoform X1 [K05740]
RAC1 (100919657): ras-related C3 botulinum toxin substrate 1 isoform X1 [K04392]
CDC42 (100918370): cell division control protein 42 homolog isoform X1 [K04393]
100929168: ras-like protein [K02833]
HRAS (116419913): GTPase HRas [K02833]
KRAS (100915526): GTPase KRas isoform X1 [K07827]
100927252: ras-related protein Rab-26-like [K07827]
100929426: ras protein let-60-like [K07827]
NRAS (100928986): GTPase NRas [K07828]
PIK3CB (100929811): phosphatidylinositol 4,5-bisphosphate 3-kinase catalytic subunit beta isoform [K00922; EC 2.7.1.153]
PIK3CA (100932099): phosphatidylinositol 4,5-bisphosphate 3-kinase catalytic subunit alpha isoform [K00922; EC 2.7.1.153]
PIK3CD (105749979): phosphatidylinositol 4,5-bisphosphate 3-kinase catalytic subunit delta isoform [K00922; EC 2.7.1.153]
PIK3R1 (100924976): phosphatidylinositol 3-kinase regulatory subunit alpha isoform X2 [K02649]
PIK3R2 (100926892): phosphatidylinositol 3-kinase regulatory subunit beta [K02649]
PIK3R3 (100935230): phosphatidylinositol 3-kinase regulatory subunit gamma isoform X1 [K02649]
AKT3 (100913262): RAC-gamma serine/threonine-protein kinase [K04456; EC 2.7.11.1]
AKT1 (100917987): RAC-alpha serine/threonine-protein kinase [K04456; EC 2.7.11.1]
AKT2 (100925440): RAC-beta serine/threonine-protein kinase [K04456; EC 2.7.11.1]
NOS3 (100913437): nitric oxide synthase, endothelial [K13242; EC 1.14.13.39]
FOXO1 (100928882): forkhead box protein O1 [K07201]
BCL2 (100934666): apoptosis regulator Bcl-2 [K02161]
CASP3 (100922500): caspase-3 [K02187; EC 3.4.22.56]
100922757: caspase-3-like [K02187; EC 3.4.22.56]
JAK2 (100927237): tyrosine-protein kinase JAK2 isoform X1 [K04447; EC 2.7.10.2]
STAT3 (100933581): signal transducer and activator of transcription 3 isoform X1 [K04692]
PIM1 (100931060): serine/threonine-protein kinase pim-1 isoform X1 [K04702; EC 2.7.11.1]
NFATC1 (100926364): nuclear factor of activated T-cells, cytoplasmic 1 isoform X1 [K04446]
STAT1 (105749862): signal transducer and activator of transcription 1-alpha/beta [K11220]
100920045: LOW QUALITY PROTEIN: signal transducer and activator of transcription 5A [K11223]
STAT5B (100920307): signal transducer and activator of transcription 5B [K11224]
CCND1 (100917462): G1/S-specific cyclin-D1 [K04503]
CDK4 (100932899): cyclin-dependent kinase 4 [K02089; EC 2.7.11.22]
EGR1 (100921820): early growth response protein 1 [K09203]

The pathway described above: AGE-RAGE signaling pathway in diabetic complications - Sarcophilus harrisii (Tasmanian devil)
KEGG pathway shr04933
Class: Human Diseases > Endocrine and metabolic disease
